A KEGG organism pathway
Organism: Corynebacterium crudilactis (Prokaryotes > Bacteria > Actinomycetota > Corynebacterium)
Derived from the reference map by orthology, which does not show that the pathway is active here.

[Reaction sequence 1 (genes listed for only part of it)]
1) L-Aspartate => 4-Phospho-L-aspartate. ATP + L-Aspartate <=> ADP + 4-Phospho-L-aspartate (R00480, EC 2.7.2.4). Catalysed by aspartate kinase: ccrud_01345.
2) 4-Phospho-L-aspartate => L-Aspartate 4-semialdehyde. L-Aspartate 4-semialdehyde + Orthophosphate + NADP+ <=> 4-Phospho-L-aspartate + NADPH + H+ (R02291, EC 1.2.1.11). Catalysed by aspartate-semialdehyde dehydrogenase: ccrud_01350.
3) L-Aspartate 4-semialdehyde <=> L-Homoserine. L-Homoserine + NAD+ <=> L-Aspartate 4-semialdehyde + NADH + H+ (R01773, EC 1.1.1.3). Catalysed by homoserine dehydrogenase: ccrud_05705. Alternatively: L-Homoserine + NADP+ <=> L-Aspartate 4-semialdehyde + NADPH + H+ (R01775, EC 1.1.1.3). Catalysed by homoserine dehydrogenase: ccrud_05705.
4) L-Homoserine <=> O-Succinyl-L-homoserine. Succinyl-CoA + L-Homoserine <=> CoA + O-Succinyl-L-homoserine (R01777, EC 2.3.1.46). Catalysed by homoserine O-acetyltransferase/O-succinyltransferase: ccrud_03280.
5) O-Succinyl-L-homoserine => L-Cystathionine. O-Succinyl-L-homoserine + L-Cysteine <=> L-Cystathionine + Succinate (R03260, EC 2.5.1.48). Catalysed by cystathionine gamma-synthase: ccrud_10955.
6) From the product of step 3: L-Homoserine => O-Phospho-L-homoserine. ATP + L-Homoserine <=> ADP + O-Phospho-L-homoserine (R01771, EC 2.7.1.39). Catalysed by homoserine kinase: ccrud_05710.
7) O-Phospho-L-homoserine => L-Cystathionine. Reaction R13363. No gene is listed for this step.
8) L-Cystathionine => L-Homocysteine. L-Cystathionine + H2O <=> L-Homocysteine + Ammonia + Pyruvate (R01286, EC 4.4.1.13). Catalysed by cysteine-S-conjugate beta-lyase: ccrud_10195.
9) L-Homocysteine => L-Methionine. 5-Methyltetrahydrofolate + L-Homocysteine <=> Tetrahydrofolate + L-Methionine (R00946, EC 2.1.1.13). Catalysed by 5-methyltetrahydrofolate--homocysteine methyltransferase: ccrud_07315. Alternatively: 5-Methyltetrahydropteroyltri-L-glutamate + L-Homocysteine <=> Tetrahydropteroyltri-L-glutamate + L-Methionine (R04405, EC 2.1.1.14). Catalysed by 5-methyltetrahydropteroyltriglutamate--homocysteine methyltransferase: ccrud_05500, ccrud_09310.

[Reaction sequence 2]
1) L-Serine <=> O-Acetyl-L-serine. L-Serine + Acetyl-CoA <=> O-Acetyl-L-serine + CoA (R00586, EC 2.3.1.30). Catalysed by serine O-acetyltransferase: ccrud_11520.
2) O-Acetyl-L-serine + Hydrogen sulfide => L-Cysteine. O-Acetyl-L-serine + Hydrogen sulfide <=> L-Cysteine + Acetate (R00897, EC 2.5.1.47). Catalysed by cysteine synthase: ccrud_11515.

[Reaction sequence 3 (genes listed for only part of it)]
1) L-Methionine => S-Adenosyl-L-methionine. Orthophosphate + Diphosphate + S-Adenosyl-L-methionine <=> ATP + L-Methionine + H2O (R00177, EC 2.5.1.6). Catalysed by S-adenosylmethionine synthetase: ccrud_07745.
2) S-Adenosyl-L-methionine => S-Adenosyl-L-homocysteine. Reaction R04858. No gene is listed for this step.
3) S-Adenosyl-L-homocysteine => L-Homocysteine. S-Adenosyl-L-homocysteine + H2O <=> Adenosine + L-Homocysteine (R00192, EC 3.13.2.1). Catalysed by adenosylhomocysteinase: ccrud_03660.
4) L-Serine + L-Homocysteine => L-Cystathionine. Reaction R01290. No gene is listed for this step.

[Further reactions]
S-Adenosylmethioninamine => 5'-Methylthioadenosine. S-Adenosylmethioninamine + Putrescine <=> 5'-Methylthioadenosine + Spermidine (R01920, EC 2.5.1.16). Catalysed by spermidine synthase: ccrud_12170.
5'-Methylthioadenosine => 5-Methylthio-D-ribose. 5'-Methylthioadenosine + H2O <=> Adenine + 5-Methylthio-D-ribose (R01401, EC 3.2.2.9). Catalysed by adenosylhomocysteine nucleosidase: ccrud_12615.
5'-Methylthioadenosine => S-Methyl-5-thio-D-ribose 1-phosphate. 5'-Methylthioadenosine + Orthophosphate <=> Adenine + S-Methyl-5-thio-D-ribose 1-phosphate (R01402, EC 2.4.2.28). Catalysed by purine-nucleoside/S-methyl-5'-thioadenosine phosphorylase / adenosine deaminase: ccrud_09430.
S-Adenosyl-L-homocysteine => S-Ribosyl-L-homocysteine. S-Adenosyl-L-homocysteine + H2O <=> S-Ribosyl-L-homocysteine + Adenine (R00194, EC 3.2.2.9). Catalysed by adenosylhomocysteine nucleosidase: ccrud_12615.
Methanethiol => L-Methionine. O-Acetyl-L-homoserine + Methanethiol <=> L-Methionine + Acetate (R00651, EC 2.5.1.49). Catalysed by O-acetylhomoserine (thiol)-lyase: ccrud_03285.
L-Homoserine => O-Acetyl-L-homoserine. Acetyl-CoA + L-Homoserine <=> CoA + O-Acetyl-L-homoserine (R01776, EC 2.3.1.31). Catalysed by homoserine O-acetyltransferase/O-succinyltransferase: ccrud_03280.
O-Acetyl-L-homoserine => L-Homocysteine. O-Acetyl-L-homoserine + Hydrogen sulfide <=> L-Homocysteine + Acetate (R01287, EC 2.5.1.49). Catalysed by O-acetylhomoserine (thiol)-lyase: ccrud_03285.
O-Acetyl-L-homoserine => L-Homocysteine. O-Acetyl-L-homoserine + Thiosulfate + Thioredoxin + H+ <=> L-Homocysteine + Sulfite + Thioredoxin disulfide + Acetate (R02026). Catalysed by cystathionine gamma-synthase: ccrud_10955; O-acetylhomoserine (thiol)-lyase: ccrud_03285.
O-Acetyl-L-homoserine => L-Cystathionine. O-Acetyl-L-homoserine + L-Cysteine <=> L-Cystathionine + Acetate (R03217, EC 2.5.1.48). Catalysed by cystathionine gamma-synthase: ccrud_10955.
O-Succinyl-L-homoserine => 2-Oxobutanoate. O-Succinyl-L-homoserine + H2O <=> 2-Oxobutanoate + Succinate + Ammonia (R00999, EC 2.5.1.48). Catalysed by cystathionine gamma-synthase: ccrud_10955.
2-Oxobutanoate <=> (S)-2-Aminobutanoate. (S)-2-Aminobutanoate + 2-Oxoglutarate <=> 2-Oxobutanoate + L-Glutamate (R10991, EC 2.6.1.42). Catalysed by branched-chain amino acid aminotransferase: ccrud_09700.
O-Succinyl-L-homoserine => L-Homocysteine. O-Succinyl-L-homoserine + Hydrogen sulfide <=> L-Homocysteine + Succinate (R01288, EC 2.5.1.48). Catalysed by cystathionine gamma-synthase: ccrud_10955.
L-Cysteine <=> Pyruvate. L-Cysteine + H2O <=> Hydrogen sulfide + Pyruvate + Ammonia (R00782, EC 4.4.1.13). Catalysed by cysteine-S-conjugate beta-lyase: ccrud_10195.
Mercaptopyruvate => 3-Mercaptolactate. 3-Mercaptolactate + NAD+ <=> Mercaptopyruvate + NADH + H+ (R03104, EC 1.1.1.27). Catalysed by L-lactate dehydrogenase: ccrud_13265.
Mercaptopyruvate => Pyruvate. Mercaptopyruvate + Thioredoxin <=> Hydrogen sulfide + Pyruvate + Thioredoxin disulfide (R03105, EC 2.8.1.2). Catalysed by thiosulfate/3-mercaptopyruvate sulfurtransferase: ccrud_06825, ccrud_03455, ccrud_12515.
L-Cystine => Thiocysteine. L-Cystine + H2O <=> Pyruvate + Ammonia + Thiocysteine (R02408, EC 4.4.1.13). Catalysed by cysteine-S-conjugate beta-lyase: ccrud_10195.
O-Phospho-L-serine <=> 3-Phosphonooxypyruvate. O-Phospho-L-serine + 2-Oxoglutarate <=> 3-Phosphonooxypyruvate + L-Glutamate (R04173, EC 2.6.1.52). Catalysed by phosphoserine aminotransferase: ccrud_04080.
3-Phosphonooxypyruvate <=> 3-Phospho-D-glycerate. 3-Phospho-D-glycerate + NAD+ <=> 3-Phosphonooxypyruvate + NADH + H+ (R01513, EC 1.1.1.95). Catalysed by D-3-phosphoglycerate dehydrogenase / 2-oxoglutarate reductase: ccrud_06135.
O-Phospho-L-serine => L-Cysteine. O-Phospho-L-serine + Hydrogen sulfide <=> L-Cysteine + Orthophosphate (R07274, EC 2.5.1.47). Catalysed by cysteine synthase: ccrud_11515.
(2R)-3-Sulfolactate <=> 3-Sulfopyruvate. (2R)-3-Sulfolactate + NAD+ <=> 3-Sulfopyruvate + NADH + H+ (R07136, EC 1.1.1.37). Catalysed by malate dehydrogenase: ccrud_10585.

This pathway is Cysteine and methionine metabolism - Corynebacterium crudilactis.
KEGG pathway ccjz00270
Class: Metabolism > Amino acid metabolism

[Modules complete in this genome]
Cysteine biosynthesis, serine => cysteine (M00021)
Methionine biosynthesis, aspartate => homoserine => methionine (M00017)
